adult onset demyelinating leukodystrophy
Mus musculus, Rat Genome Database disease ontology annotations

A leukodystrophy that is characterized by central nervous system demyelination, leading to autonomic dysfunction, ataxia and mild cognitive impairment.

Identifier: DOID:0051015
Synonyms: autosomal dominant adult-onset demyelinating leukodystrophy; autosomal dominant leukodystrophy with autonomic disease
Parent terms: is a leukodystrophy
Child terms with annotated genes: typical adult-onset autosomal dominant demyelinating leukodystrophy (5)
Evidence codes: ISO sequence orthology

Genes annotated directly (1):
- Lmnb1 (lamin B1): ISO from ClinVar PMID:25741868

Further genes annotated to more specific terms (4):
Notch3 Htra1 Eif2b5 Adar
